# beta-Alanine metabolism - Actinomyces viscosus
KEGG pathway avc00410
Organism: Actinomyces viscosus (Prokaryotes > Bacteria > Actinomycetota > Actinomyces)
The steps and any description are KEGG's general ones. This genome's genes are matched to them by orthology.
Class: Metabolism > Metabolism of other amino acids

Reactions
- 3-Oxopropanoate => Acetyl-CoA. 3-Oxopropanoate + CoA + NAD+ <=> Acetyl-CoA + CO2 + NADH + H+ (R00705, EC 1.2.1.18, 1.2.1.27). Catalysed by malonate-semialdehyde dehydrogenase (acetylating) / methylmalonate-semialdehyde dehydrogenase: iolA (NCTC10951_00067).
- 3-Oxopropanoate => Acetyl-CoA. 3-Oxopropanoate + CoA + NADP+ <=> Acetyl-CoA + CO2 + NADPH + H+ (R00706, EC 1.2.1.18). Catalysed by malonate-semialdehyde dehydrogenase (acetylating) / methylmalonate-semialdehyde dehydrogenase: iolA.
- beta-Alanine => Pantothenate. ATP + (R)-Pantoate + beta-Alanine <=> AMP + Diphosphate + Pantothenate (R02473, EC 6.3.2.1). Catalysed by pantoate--beta-alanine ligase: panC (NCTC10951_02798).
- L-Aspartate => beta-Alanine. L-Aspartate <=> beta-Alanine + CO2 (R00489, EC 4.1.1.11). Catalysed by aspartate 1-decarboxylase: panD (NCTC10951_02799).
